Urea cycle in Gorilla gorilla gorilla

Class: Nitrogen metabolism. Proteins placed by automatic annotation (unreviewed entries).

Sub-pathway: L-citrulline from L-ornithine and carbamoyl phosphate
Step 1 of 1: ornithine carbamoyltransferase (EC 2.1.3.3). Genes: OTC (G3R7S1)
  carbamoyl phosphate + L-ornithine = L-citrulline + phosphate + H(+) [RHEA:19513]

Sub-pathway: (N(omega)-L-arginino)succinate from L-aspartate and L-citrulline
Step 1 of 1: argininosuccinate synthase (EC 6.3.4.5). Genes: ASS1 (G3R3Z8), LOC101143271 (G3S9X9), ENSGGOG00000025012.2 (G3SGN6), ENSGGOG00000038594.1 (A0A2I2YLD1), ENSGGOG00000023473.2 (A0A2I2YYS5)
  L-citrulline + L-aspartate + ATP = 2-(N(omega)-L-arginino)succinate + AMP + diphosphate + H(+) [RHEA:10932]

Sub-pathway: L-arginine and fumarate from (N(omega)-L-arginino)succinate
Step 1 of 1: argininosuccinate lyase (EC 4.3.2.1). Genes: ASL (G3QWB6)
  2-(N(omega)-L-arginino)succinate = fumarate + L-arginine [RHEA:24020]

Sub-pathway: L-ornithine and urea from L-arginine
Step 1 of 1: arginase (EC 3.5.3.1). Genes: ARG2 (G3QS73), ARG1 (G3RRL0)
  L-arginine + H2O = urea + L-ornithine [RHEA:20569]

Not placed at a step:
Other members. Genes: ENSGGOG00000038540.1 (A0A2I2YX53), ENSGGOG00000039847.1 (A0A2I2ZGJ8)
